# Arginine biosynthesis - Candidatus Nitrospira inopinata
KEGG pathway nio00220
Organism: Candidatus Nitrospira inopinata (Prokaryotes > Bacteria > Nitrospirota > Nitrospira)
Derived from the reference map by orthology, which does not show that the pathway is active here.
Class: Metabolism > Amino acid metabolism

## Ornithine-ammonia cycle (module M00978, complete in this genome)
1) Ammonia => L-Glutamine. ATP + L-Glutamate + Ammonia <=> ADP + Orthophosphate + L-Glutamine (R00253, EC 6.3.1.2). Catalysed by glutamine synthetase: glnA (NITINOP_1778).
2) L-Glutamine => Carbamoyl phosphate. 2 ATP + L-Glutamine + HCO3- + H2O <=> 2 ADP + Orthophosphate + L-Glutamate + Carbamoyl phosphate (R00575, EC 6.3.5.5). Catalysed by carbamoyl-phosphate synthase large subunit: carB (NITINOP_2878); carbamoyl-phosphate synthase small subunit: carA (NITINOP_2881).
3) Carbamoyl phosphate => L-Citrulline. Carbamoyl phosphate + L-Ornithine <=> Orthophosphate + L-Citrulline (R01398, EC 2.1.3.3). Catalysed by ornithine carbamoyltransferase: argF (NITINOP_1251).
4) L-Citrulline => N-(L-Arginino)succinate. ATP + L-Citrulline + L-Aspartate <=> AMP + Diphosphate + N-(L-Arginino)succinate (R01954, EC 6.3.4.5). Catalysed by argininosuccinate synthase: argG (NITINOP_1250).
5) N-(L-Arginino)succinate => L-Arginine. N-(L-Arginino)succinate <=> Fumarate + L-Arginine (R01086, EC 4.3.2.1). Catalysed by argininosuccinate lyase: argH (NITINOP_1249).
6) L-Arginine => CO2 + Ammonia. L-Arginine + 2 H2O <=> L-Ornithine + CO2 + 2 Ammonia (R13308, EC 3.5.3.27). Catalysed by arginine dihydrolase: NITINOP_1205.

## Ornithine biosynthesis, glutamate => ornithine (module M00028, complete in this genome)
1) L-Glutamate => N-Acetyl-L-glutamate. Acetyl-CoA + L-Glutamate <=> CoA + N-Acetyl-L-glutamate (R00259, EC 2.3.1.1). Catalysed by glutamate N-acetyltransferase / amino-acid N-acetyltransferase: argJ (NITINOP_2465).
2) N-Acetyl-L-glutamate => N-Acetyl-L-glutamate 5-phosphate. ATP + N-Acetyl-L-glutamate <=> ADP + N-Acetyl-L-glutamate 5-phosphate (R02649, EC 2.7.2.8). Catalysed by acetylglutamate kinase: argB (NITINOP_1069).
3) N-Acetyl-L-glutamate 5-phosphate => N-Acetyl-L-glutamate 5-semialdehyde. N-Acetyl-L-glutamate 5-semialdehyde + Orthophosphate + NADP+ <=> N-Acetyl-L-glutamate 5-phosphate + NADPH + H+ (R03443, EC 1.2.1.38). Catalysed by N-acetyl-gamma-glutamyl-phosphate reductase: argC (NITINOP_2467).
4) N-Acetyl-L-glutamate 5-semialdehyde => N-Acetylornithine. N-Acetylornithine + 2-Oxoglutarate <=> N-Acetyl-L-glutamate 5-semialdehyde + L-Glutamate (R02283, EC 2.6.1.11). Catalysed by acetylornithine/N-succinyldiaminopimelate aminotransferase: argD (NITINOP_1252).
5) N-Acetylornithine <=> L-Ornithine. N-Acetylornithine + L-Glutamate <=> L-Ornithine + N-Acetyl-L-glutamate (R02282, EC 2.3.1.35). Catalysed by glutamate N-acetyltransferase / amino-acid N-acetyltransferase: argJ.

## Further reactions
- L-Glutamate <=> Ammonia. L-Glutamate + NAD+ + H2O <=> 2-Oxoglutarate + Ammonia + NADH + H+ (R00243, EC 1.4.1.3). Catalysed by glutamate dehydrogenase (NAD(P)+): gdhA (NITINOP_1303).
- L-Glutamate <=> Ammonia. L-Glutamate + NADP+ + H2O <=> 2-Oxoglutarate + Ammonia + NADPH + H+ (R00248, EC 1.4.1.3). Catalysed by glutamate dehydrogenase (NAD(P)+): gdhA.
- L-Glutamine => Ammonia. L-Glutamine + H2O <=> L-Glutamate + Ammonia (R00256, EC 3.5.1.2, 6.3.5.5). Catalysed by carbamoyl-phosphate synthase large subunit: carB; carbamoyl-phosphate synthase small subunit: carA; phosphoribosylformylglycinamidine synthase subunit PurQ / glutaminase: purQ (NITINOP_1801).
- Urea => Ammonia + HCO3-. Urea + 2 H2O <=> HCO3- + 2 Ammonia (R13420, EC 3.5.1.5). Catalysed by urease subunit alpha: ureC (NITINOP_3355); urease subunit gamma: ureA (NITINOP_3357); urease subunit gamma/beta: ureB (NITINOP_3356).
- 2-Oxoglutarate => L-Glutamate. L-Aspartate + 2-Oxoglutarate <=> Oxaloacetate + L-Glutamate (R00355, EC 2.6.1.1). Catalysed by aspartate aminotransferase: aspC (NITINOP_2668).

## Compounds on the reference map, across all species
CO2; Ammonia; L-Glutamate; 2-Oxoglutarate; L-Aspartate; L-Arginine; L-Glutamine; L-Ornithine; Urea; Fumarate; Carbamoyl phosphate; L-Citrulline; N-Acetylornithine; N-Acetyl-L-glutamate; Urea-1-carboxylate; N-Acetyl-L-glutamate 5-semialdehyde; N-(L-Arginino)succinate; N-Acetyl-L-glutamate 5-phosphate; N-Acetyl-L-citrulline; LysW-L-glutamate; LysW-L-glutamyl 5-phosphate; LysW-L-glutamate 5-semialdehyde; LysW-L-ornithine

## Modules complete in this genome
- Ornithine biosynthesis, glutamate => ornithine (M00028)
- Arginine biosynthesis, ornithine => arginine (M00844)
- Ornithine-ammonia cycle (M00978)

## Related pathways
- Citrate cycle (TCA cycle); Pyrimidine metabolism; Alanine, aspartate and glutamate metabolism; Arginine and proline metabolism; D-Amino acid metabolism; Nitrogen metabolism
